Chromatin organisation > nucleosome remodeling > SWI/SNF chromatin remodeling complexes
Carica papaya, MapMan bin assignment (PLAZA 5.0)

Identifier: 12.4.1
Parent bin: Chromatin organisation > nucleosome remodeling
Child terms with annotated genes: Chromatin organisation > nucleosome remodeling > SWI/SNF chromatin remodeling complexes > core modules (15); Chromatin organisation > nucleosome remodeling > SWI/SNF chromatin remodeling complexes > BAF-type modules (6); Chromatin organisation > nucleosome remodeling > SWI/SNF chromatin remodeling complexes > plant-specific components (9)

Chromatin organisation > nucleosome remodeling > SWI/SNF chromatin remodeling complexes > core modules (15):
- Cpa.g.sc26.13
- Cpa.g.sc13.130
- Cpa.g.sc64.127
- Cpa.g.sc4.159
- Cpa.g.sc11.24
- Cpa.g.c40216
- Cpa.g.sc16.94
- Cpa.g.sc146.8
- Cpa.g.sc64.126
- Cpa.g.sc64.124
- Cpa.g.c44700
- Cpa.g.sc114.30
- Cpa.g.sc171.24
- Cpa.g.sc62.137
- Cpa.g.sc4.161

Chromatin organisation > nucleosome remodeling > SWI/SNF chromatin remodeling complexes > BAF-type modules (6):
- Cpa.g.c34419
- Cpa.g.sc152.68
- Cpa.g.sc284.6
- Cpa.g.sc162.7
- Cpa.g.sc26.181
- Cpa.g.sc12.291

Chromatin organisation > nucleosome remodeling > SWI/SNF chromatin remodeling complexes > plant-specific components (9):
Cpa.g.sc58.3, Cpa.g.c29144.2, Cpa.g.sc29.172, Cpa.g.sc91.27, Cpa.g.sc29.173, Cpa.g.sc112.73, Cpa.g.sc59.128, Cpa.g.sc94.26, Cpa.g.sc8.161
